Pathway: Quorum sensing - Klebsiella pasteurii
KEGG pathway kpas02024
Organism: Klebsiella pasteurii (Prokaryotes > Bacteria > Enterobacteria > Klebsiella)
Genes are placed on KEGG's reference pathway by orthology. The organism may not use every step.
Class: Cellular Processes > Cellular community - prokaryotes

Quorum sensing (QS) is a regulatory system that allows bacteria to share information about cell density and adjust gene expression accordingly. All QS bacteria produce and release chemical signal molecules called autoinducers (AIs) that increase in concentration as a function of cell density. The most commonly studied AIs belong to one of the following three categories: acylated homoserine lactones, also referred to as AI-1, used by Gram-negative bacteria; peptide signals, used by Gram-positive bacteria; and AI-2, used by both Gram-negative and Gram-positive bacteria. QS can be divided into at least 4 steps: production of AIs by the bacterial cell; release of AIs, either actively or passively, into the surrounding environment; recognition of AIs by specific receptors; and leading to changes in gene regulation once they exceed a threshold concentration. The processes controlled by QS include virulence, competence, conjugation, antibiotic production, motility, sporulation, and biofilm formation.

[Interactions and regulation (reference wiring, genes placed by orthology)]
- qseC activates qseB, kdpE and glrR by phosphorylation.
- glrR indirectly represses expression of LUW96_12525 [fusK] and LUW96_12530 [fusR].
- qseB represses expression of LUW96_12525 [fusK] and LUW96_12530 [fusR].
- LUW96_28145 [glrK] activates glrR by phosphorylation.
- luxS is linked to R-THMF (relation type not given).
- R-THMF is linked to lsrR (relation type not given).
- lsrR represses expression of lsrA, lsrB, lsrC, LUW96_03195 [lsrD], lsrF, lsrG, lsrK and lsrR.
- LUW96_12525 [fusK] activates LUW96_12530 [fusR] by phosphorylation.
- crp/LUW96_07465 [crp] induces expression of zur.

[Genes]
- luxS (LUW96_00585): S-ribosylhomocysteine lyase [K07173; EC 4.4.1.21]
- hfq (LUW96_09020): RNA chaperone Hfq [K03666]
- LUW96_18700: anthranilate synthase component 1 [K01657; EC 4.1.3.27]
- LUW96_25725: glycosyltransferase family 2 protein [K12990; EC 2.4.1.-]
- aroG (LUW96_15550): 3-deoxy-7-phosphoheptulonate synthase AroG [K01626; EC 2.5.1.54]
- LUW96_21795: 3-deoxy-7-phosphoheptulonate synthase [K01626; EC 2.5.1.54]
- aroH (LUW96_23495): 3-deoxy-7-phosphoheptulonate synthase AroH [K01626; EC 2.5.1.54]
- aroF (LUW96_00070): 3-deoxy-7-phosphoheptulonate synthase AroF [K01626; EC 2.5.1.54]
- LUW96_21805: isochorismatase family protein [K20261; EC 3.3.2.15]
- LUW96_21810: anthranilate synthase family protein [K13063; EC 2.6.1.86]
- qseC (LUW96_02890): two-component system sensor histidine kinase QseC [K07645; EC 2.7.13.3]
- qseB (LUW96_02885): two-component system response regulator QseB [K07666]
- LUW96_28145: HAMP domain-containing histidine kinase [K07711; EC 2.7.13.3]
- glrR (LUW96_28135): two-component system response regulator GlrR [K07715]
- kdpE (LUW96_15210): two-component system response regulator KdpE [K07667]
- LUW96_12525: MASE1 domain-containing protein [K20263; EC 2.7.13.3]
- LUW96_12530: response regulator transcription factor [K20264]
- sdiA (LUW96_24745): transcriptional regulator SdiA [K07782]
- LUW96_25875: LuxR family transcriptional regulator [K07782]
- lsrB (LUW96_03190): autoinducer 2 ABC transporter substrate-binding protein LsrB [K10555]
- lsrC (LUW96_03200): autoinducer 2 ABC transporter permease LsrC [K10556]
- LUW96_03195: autoinducer 2 import system permease LsrD [K10557]
- lsrA (LUW96_03205): autoinducer 2 ABC transporter ATP-binding protein LsrA [K10558]
- lsrK (LUW96_03215): autoinducer-2 kinase [K11216; EC 2.7.1.189]
- lsrR (LUW96_03210): transcriptional regulator LsrR [K11531]
- lsrF (LUW96_03185): 3-hydroxy-5-phosphonooxypentane-2,4-dione thiolase [K08321; EC 2.3.1.245]
- lsrG (LUW96_03180): (4S)-4-hydroxy-5-phosphonooxypentane-2,3-dione isomerase [K11530; EC 5.3.1.32]
- LUW96_20255: ABC transporter substrate-binding protein [K02055]
- LUW96_20270: ABC transporter permease [K02053]
- LUW96_20265: ABC transporter permease [K02054]
- LUW96_20260: ABC transporter ATP-binding protein [K02052]
- LUW96_12470: ABC transporter substrate-binding protein [K01999]
- LUW96_14120: branched-chain amino acid ABC transporter substrate-binding protein [K01999]
- LUW96_26100: branched-chain amino acid ABC transporter substrate-binding protein [K01999]
- livK (LUW96_04880): high-affinity branched-chain amino acid ABC transporter substrate-binding protein LivK [K01999]
- LUW96_04890: branched-chain amino acid ABC transporter substrate-binding protein [K01999]
- LUW96_12465: branched-chain amino acid ABC transporter permease [K01997]
- LUW96_14140: branched-chain amino acid ABC transporter permease [K01997]
- LUW96_26095: branched-chain amino acid ABC transporter permease [K01997]
- livH (LUW96_04875): high-affinity branched-chain amino acid ABC transporter permease LivH [K01997]
- LUW96_12460: branched-chain amino acid ABC transporter permease [K01998]
- LUW96_14135: ABC transporter ATP-binding protein [K01998]
- livM (LUW96_04870): branched chain amino acid ABC transporter permease LivM [K01998]
- LUW96_12455: ABC transporter ATP-binding protein [K01995]
- LUW96_14130: ABC transporter ATP-binding protein [K01995]
- LUW96_26085: ATP-binding cassette domain-containing protein [K01995]
- livG (LUW96_04865): high-affinity branched-chain amino acid ABC transporter ATP-binding protein LivG [K01995]
- LUW96_12450: ABC transporter ATP-binding protein [K01996]
- LUW96_14125: ABC transporter ATP-binding protein [K01996]
- LUW96_26080: ABC transporter ATP-binding protein [K01996]
- livF (LUW96_04860): high-affinity branched-chain amino acid ABC transporter ATP-binding protein LivF [K01996]
- LUW96_17445: pectate lyase [K01728; EC 4.2.2.2]
- rcsA (LUW96_24780): transcriptional regulator RcsA [K07781]
- fadD (LUW96_24175): long-chain-fatty-acid--CoA ligase FadD [K01897; EC 6.2.1.3]
- crp (LUW96_04505): cAMP-activated global transcriptional regulator CRP [K10914]
- LUW96_07465: Crp/Fnr family transcriptional regulator [K10914]
- zur (LUW96_08425): zinc uptake transcriptional repressor Zur [K09823]
- ribA (LUW96_18775): GTP cyclohydrolase II [K01497; EC 3.5.4.25]
- ribD (LUW96_12825): bifunctional diaminohydroxyphosphoribosylaminopyrimidine deaminase/5-amino-6-(5-phosphoribosylamino)uracil reductase RibD [K11752; EC 3.5.4.26, 1.1.1.193]
- LUW96_20330: DMT family transporter [K09936]
- LUW96_20770: DMT family transporter [K09936]
- LUW96_20775: DMT family transporter [K09936]
- LUW96_20030: efflux transporter outer membrane subunit [K18139]
- LUW96_06230: efflux transporter outer membrane subunit [K18139]
- LUW96_17040: ABC transporter substrate-binding protein [K15580]
- LUW96_19350: peptide ABC transporter substrate-binding protein [K15580]
- oppA (LUW96_23650): oligopeptide ABC transporter substrate-binding protein OppA [K15580]
- oppB (LUW96_23645): oligopeptide ABC transporter permease OppB [K15581]
- oppC (LUW96_23640): oligopeptide ABC transporter permease OppC [K15582]
- LUW96_23635: ABC transporter ATP-binding protein [K15583]
- oppF (LUW96_23630): murein tripeptide/oligopeptide ABC transporter ATP-binding protein OppF [K10823]
- LUW96_14420: ABC transporter substrate-binding protein [K02035]
- LUW96_20615: TIGR04028 family ABC transporter substrate-binding protein [K02035]
- LUW96_21370: ABC transporter substrate-binding protein [K02035]
- LUW96_23050: ABC transporter substrate-binding protein [K02035]
- LUW96_25845: ABC transporter substrate-binding protein [K02035]
- LUW96_25990: ABC transporter substrate-binding protein [K02035]
- LUW96_14425: ABC transporter permease [K02033]
- LUW96_20610: ABC transporter permease [K02033]
- LUW96_21365: ABC transporter permease [K02033]
- LUW96_23055: ABC transporter permease [K02033]
- LUW96_25865: ABC transporter permease [K02033]
- LUW96_25985: ABC transporter permease [K02033]
- LUW96_14430: ABC transporter permease [K02034]
- LUW96_20605: ABC transporter permease [K02034]
- LUW96_21360: ABC transporter permease [K02034]
- LUW96_23060: ABC transporter permease [K02034]
- LUW96_25860: ABC transporter permease [K02034]
- LUW96_25980: ABC transporter permease [K02034]
- LUW96_14440: ABC transporter ATP-binding protein [K02031]
- LUW96_20600: ABC transporter ATP-binding protein [K02031, K02032]
- LUW96_21355: ABC transporter ATP-binding protein [K02031]
- LUW96_23065: ABC transporter ATP-binding protein [K02031]
- LUW96_25855: ABC transporter ATP-binding protein [K02031]
- LUW96_25975: ABC transporter ATP-binding protein [K02031]
- LUW96_14435: ABC transporter ATP-binding protein [K02032]
- LUW96_21350: ABC transporter ATP-binding protein [K02032]
- LUW96_23070: ATP-binding cassette domain-containing protein [K02032]
- LUW96_25850: ABC transporter ATP-binding protein [K02032]
- LUW96_25970: ABC transporter ATP-binding protein [K02032]
- yidC (LUW96_06540): membrane protein insertase YidC [K03217]
- secE (LUW96_07940): preprotein translocase subunit SecE [K03073]
- secG (LUW96_03675): preprotein translocase subunit SecG [K03075]
- secY (LUW96_04270): preprotein translocase subunit SecY [K03076]
- yajC (LUW96_12780): preprotein translocase subunit YajC [K03210]
- secA (LUW96_11240): preprotein translocase subunit SecA [K03070; EC 7.4.2.8]
- ftsY (LUW96_04925): signal recognition particle-docking protein FtsY [K03110]
- secB (LUW96_05755): protein-export chaperone SecB [K03071]
- ffh (LUW96_00120): signal recognition particle protein [K03106; EC 3.6.5.4]

[Compounds on the reference map, across all species]
Oxygen; Orthophosphate; Sulfate; Succinate semialdehyde; 4-Aminobutanoate; L-Noradrenaline; L-Adrenaline; L-Fucose; N-Butyryl-L-homoserine lactone; N-(3-Oxooctanoyl)homoserine lactone; N-Heptanoylhomoserine lactone; N-(3-Hydroxy-7-cis-tetradecenoyl)homoserine lactone; 2-Heptyl-3-hydroxy-quinolone; AI-2; 3',5'-Cyclic diGMP; CAI-1; N-Acyl-L-homoserine lactone; cis-11-Methyl-2-dodecenoic acid; 2-Heptyl-4(1H)-quinolone; N-(4-Coumaroyl)-L-homoserine lactone; (4S)-4-Hydroxy-5-phosphooxypentane-2,3-dione; N-(3-Hydroxybutanoyl)-L-homoserine lactone; N-Hexanoyl-L-homoserine lactone; N-(3-Oxohexanoyl)-L-homoserine lactone; N-Octanoyl-L-homoserine lactone; N-3-Hydroxyoctanoyl-L-homoserine lactone; N-3-Oxo-dodecanoyl-L-homoserine lactone; cis-2-Dodecenoic acid; AIP-1; CSP; CSP; Blp; SHP2; SHP3; cCF10; iCF10; cAD1; iAD1; ComX pheromone; PhrA pentapeptide; PhrC pentapeptide; PhrE pentapeptide; PhrF pentapeptide; PhrG pentapeptide; PhrH pentapeptide; PhrK pentapeptide; NprX peptide; PapR peptide; AIP-2; AIP-3; AIP-4; AgrD peptide; AgrD1 peptide; GBAP; R-THMF

[Related pathways]
- Phenazine biosynthesis; Flagellar assembly
